Organism: Astatotilapia calliptera. Proteins placed by automatic annotation (unreviewed entries).

Member: diacylglycerol kinase (ATP) (EC 2.7.1.107). Genes: DGKD (A0A3P8P9I0), DGKH (A0A3P8PGS2), DGKQ (A0A3P8Q410), ENSACLG00000022133.2 (A0A3P8QTP1)
  a 1,2-diacyl-sn-glycerol + ATP = a 1,2-diacyl-sn-glycero-3-phosphate + ADP + H(+) [RHEA:10272]
  1,2-di-(9Z-octadecenoyl)-sn-glycerol + ATP = 1,2-di-(9Z-octadecenoyl)-sn-glycero-3-phosphate + ADP + H(+) [RHEA:40327]
Member: diacylglycerol kinase (ATP) (EC 2.7.1.107); ceramide kinase (EC 2.7.1.138); acylglycerol kinase (EC 2.7.1.94). Genes: AGK (A0A3P8P5C2)
  a 1,2-diacyl-sn-glycerol + ATP = a 1,2-diacyl-sn-glycero-3-phosphate + ADP + H(+) [RHEA:10272]
  1,2-di-(9Z-octadecenoyl)-sn-glycerol + ATP = 1,2-di-(9Z-octadecenoyl)-sn-glycero-3-phosphate + ADP + H(+) [RHEA:40327]
  an N-acylsphing-4-enine + ATP = an N-acylsphing-4-enine 1-phosphate + ADP + H(+) [RHEA:17929]
  a 2-acylglycerol + ATP = a 2-acyl-sn-glycerol 3-phosphate + ADP + H(+) [RHEA:39847]
  1-(9Z-octadecenoyl)-sn-glycerol + ATP = 1-(9Z-octadecenoyl)-sn-glycero-3-phosphate + ADP + H(+) [RHEA:41079]
  1-hexadecanoyl-sn-glycerol + ATP = 1-hexadecanoyl-sn-glycero-3-phosphate + ADP + H(+) [RHEA:43308]
  N-(hexanoyl)sphing-4-enine + ATP = N-hexanoylsphing-4-enine 1-phosphate + ADP + H(+) [RHEA:43312]
  2-(5Z,8Z,11Z,14Z-eicosatetraenoyl)-glycerol + ATP = 2-(5Z,8Z,11Z,14Z-eicosatetraenoyl)-sn-glycero-3-phosphate + ADP + H(+) [RHEA:43316]
  a monoacylglycerol + ATP = a monoacyl-sn-glycero-3-phosphate + ADP + H(+) [RHEA:19293]
  a 1-acyl-sn-glycerol + ATP = a 1-acyl-sn-glycero-3-phosphate + ADP + H(+) [RHEA:33747]
  1-(5Z,8Z,11Z,14Z-eicosatetraenoyl)-sn-glycerol + ATP = 1-(5Z,8Z,11Z,14Z-eicosatetraenoyl)-sn-glycero-3-phosphate + ADP + H(+) [RHEA:43328]
Member: diacylglycerol kinase (ATP) (EC 2.7.1.107); ceramide kinase (EC 2.7.1.138); acylglycerol kinase (EC 2.7.1.94). Genes: AGK (A0A3P8P5B0)
  a 1,2-diacyl-sn-glycerol + ATP = a 1,2-diacyl-sn-glycero-3-phosphate + ADP + H(+) [RHEA:10272]
  1,2-di-(9Z-octadecenoyl)-sn-glycerol + ATP = 1,2-di-(9Z-octadecenoyl)-sn-glycero-3-phosphate + ADP + H(+) [RHEA:40327]
  a 1-acyl-sn-glycerol + ATP = a 1-acyl-sn-glycero-3-phosphate + ADP + H(+) [RHEA:33747]
  1-(5Z,8Z,11Z,14Z-eicosatetraenoyl)-sn-glycerol + ATP = 1-(5Z,8Z,11Z,14Z-eicosatetraenoyl)-sn-glycero-3-phosphate + ADP + H(+) [RHEA:43328]
  1-hexadecanoyl-sn-glycerol + ATP = 1-hexadecanoyl-sn-glycero-3-phosphate + ADP + H(+) [RHEA:43308]
  N-(hexanoyl)sphing-4-enine + ATP = N-hexanoylsphing-4-enine 1-phosphate + ADP + H(+) [RHEA:43312]
  2-(5Z,8Z,11Z,14Z-eicosatetraenoyl)-glycerol + ATP = 2-(5Z,8Z,11Z,14Z-eicosatetraenoyl)-sn-glycero-3-phosphate + ADP + H(+) [RHEA:43316]
  a 2-acylglycerol + ATP = a 2-acyl-sn-glycerol 3-phosphate + ADP + H(+) [RHEA:39847]
  1-(9Z-octadecenoyl)-sn-glycerol + ATP = 1-(9Z-octadecenoyl)-sn-glycero-3-phosphate + ADP + H(+) [RHEA:41079]
  an N-acylsphing-4-enine + ATP = an N-acylsphing-4-enine 1-phosphate + ADP + H(+) [RHEA:17929]
  a monoacylglycerol + ATP = a monoacyl-sn-glycero-3-phosphate + ADP + H(+) [RHEA:19293]
Member: diacylglycerol kinase (ATP) (EC 2.7.1.107). Genes: DGKZ (A0A3P8P105)
  a 1,2-diacyl-sn-glycerol + ATP = a 1,2-diacyl-sn-glycero-3-phosphate + ADP + H(+) [RHEA:10272]
  1,2-di-(9Z-octadecenoyl)-sn-glycerol + ATP = 1,2-di-(9Z-octadecenoyl)-sn-glycero-3-phosphate + ADP + H(+) [RHEA:40327]
  1-octadecanoyl-2-(5Z,8Z,11Z,14Z-eicosatetraenoyl)-sn-glycerol + ATP = 1-octadecanoyl-2-(5Z,8Z,11Z,14Z-eicosatetraenoyl)-sn-glycero-3-phosphate + ADP + H(+) [RHEA:40323]
Member: diacylglycerol kinase (ATP) (EC 2.7.1.107). Genes: ENSACLG00000004616.2 (A0A3P8NQ26), DGKB (A0A3P8NU32), DGKG (A0A3P8QT80)
  a 1,2-diacyl-sn-glycerol + ATP = a 1,2-diacyl-sn-glycero-3-phosphate + ADP + H(+) [RHEA:10272]
  1,2-di-(9Z-octadecenoyl)-sn-glycerol + ATP = 1,2-di-(9Z-octadecenoyl)-sn-glycero-3-phosphate + ADP + H(+) [RHEA:40327]
  1-octadecanoyl-2-(5Z,8Z,11Z,14Z-eicosatetraenoyl)-sn-glycerol + ATP = 1-octadecanoyl-2-(5Z,8Z,11Z,14Z-eicosatetraenoyl)-sn-glycero-3-phosphate + ADP + H(+) [RHEA:40323]
  1,2-didecanoyl-sn-glycerol + ATP = 1,2-didecanoyl-sn-glycero-3-phosphate + ADP + H(+) [RHEA:43428]
Member: diacylglycerol kinase (ATP) (EC 2.7.1.107); alkylglycerol kinase (EC 2.7.1.93). Genes: ENSACLG00000022285.2 (A0A3P8QV13)
  a 1,2-diacyl-sn-glycerol + ATP = a 1,2-diacyl-sn-glycero-3-phosphate + ADP + H(+) [RHEA:10272]
  1,2-di-(9Z-octadecenoyl)-sn-glycerol + ATP = 1,2-di-(9Z-octadecenoyl)-sn-glycero-3-phosphate + ADP + H(+) [RHEA:40327]
  1-octadecanoyl-2-(5Z,8Z,11Z,14Z-eicosatetraenoyl)-sn-glycerol + ATP = 1-octadecanoyl-2-(5Z,8Z,11Z,14Z-eicosatetraenoyl)-sn-glycero-3-phosphate + ADP + H(+) [RHEA:40323]
  1,2-didecanoyl-sn-glycerol + ATP = 1,2-didecanoyl-sn-glycero-3-phosphate + ADP + H(+) [RHEA:43428]
  1-O-hexadecyl-2-acetyl-sn-glycerol + ATP = 1-O-hexadecyl-2-acetyl-sn-glycero-3-phosphate + ADP + H(+) [RHEA:41676]
  1-O-alkyl-2-acyl-sn-glycerol + ATP = 1-O-alkyl-2-acyl-sn-glycero-3-phosphate + ADP + H(+) [RHEA:44072]
  1-O-hexadecyl-sn-glycerol + ATP = 1-O-hexadecyl-sn-glycero-3-phosphate + ADP + H(+) [RHEA:41672]
  a 1-O-alkyl-sn-glycerol + ATP = a 1-O-alkyl-sn-glycero-3-phosphate + ADP + H(+) [RHEA:16937]
  1-O-hexadecyl-2-(9Z-octadecenoyl)-sn-glycerol + ATP = 1-O-hexadecyl-2-(9Z-octadecenoyl)-sn-glycero-3-phosphate + ADP + H(+) [RHEA:40407]
  1-O-hexadecyl-2-(5Z,8Z,11Z,14Z-eicosatetraenoyl)-sn-glycerol + ATP = 1-O-hexadecyl-2-(5Z,8Z,11Z,14Z-eicosatetraenoyl)-sn-glycero-3-phosphate + ADP + H(+) [RHEA:40403]
  1-hexadecanoyl-2-(9Z-octadecenoyl)-sn-glycerol + ATP = 1-hexadecanoyl-2-(9Z-octadecenoyl)-sn-glycero-3-phosphate + ADP + H(+) [RHEA:43416]
  1,2-di-(5Z,8Z,11Z,14Z)-eicosatetraenoyl-sn-glycerol + ATP = 1,2-di-(5Z,8Z,11Z,14Z)-eicosatetraenoyl-sn-glycero-3-phosphate + ADP + H(+) [RHEA:40351]
  1-hexadecanoyl-2-(5Z,8Z,11Z,14Z-eicosatetraenoyl)-sn-glycerol + ATP = 1-hexadecanoyl-2-(5Z,8Z,11Z,14Z-eicosatetraenoyl)-sn-glycero-3-phosphate + ADP + H(+) [RHEA:40335]
  1-eicosanoyl-2-(5Z,8Z,11Z,14Z)-eicosatetraenoyl-sn-glycerol + ATP = 1-eicosanoyl-2-(5Z,8Z,11Z,14Z)-eicosatetraenoyl-sn-glycero-3-phosphate + ADP + H(+) [RHEA:40331]
  1-octadecanoyl-2-(9Z-octadecenoyl)-sn-glycerol + ATP = 1-octadecanoyl-2-(9Z-octadecenoyl)-sn-glycero-3-phosphate + ADP + H(+) [RHEA:43424]
  1-(9Z-octadecenoyl)-2-hexadecanoyl-sn-glycerol + ATP = 1-(9Z)-octadecenoyl-2-hexadecanoyl-sn-glycero-3-phosphate + ADP + H(+) [RHEA:43420]
  1,2-ditetradecanoyl-sn-glycerol + ATP = 1,2-ditetradecanoyl-sn-glycero-3-phosphate + ADP + H(+) [RHEA:43444]
  1-octadecanoyl-2-(4Z,7Z,10Z,13Z,16Z,19Z-docosahexaenoyl)-sn-glycerol + ATP = 1-octadecanoyl-2-(4Z,7Z,10Z,13Z,16Z,19Z-docosahexaenoyl)-sn-glycero-3-phosphate + ADP + H(+) [RHEA:40359]
Member: diacylglycerol kinase (ATP) (EC 2.7.1.107). Genes: DGKE (A0A3P8PET5)
  a 1,2-diacyl-sn-glycerol + ATP = a 1,2-diacyl-sn-glycero-3-phosphate + ADP + H(+) [RHEA:10272]
  1,2-di-(9Z-octadecenoyl)-sn-glycerol + ATP = 1,2-di-(9Z-octadecenoyl)-sn-glycero-3-phosphate + ADP + H(+) [RHEA:40327]
  1-octadecanoyl-2-(9Z,12Z)-octadecadienoyl-sn-glycerol + ATP = 1-octadecanoyl-2-(9Z,12Z-octadecadienoyl)-sn-glycero-3-phosphate + ADP + H(+) [RHEA:40339]
  1-hexadecanoyl-2-(5Z,8Z,11Z,14Z-eicosatetraenoyl)-sn-glycerol + ATP = 1-hexadecanoyl-2-(5Z,8Z,11Z,14Z-eicosatetraenoyl)-sn-glycero-3-phosphate + ADP + H(+) [RHEA:40335]
  1,2-di-(5Z,8Z,11Z,14Z)-eicosatetraenoyl-sn-glycerol + ATP = 1,2-di-(5Z,8Z,11Z,14Z)-eicosatetraenoyl-sn-glycero-3-phosphate + ADP + H(+) [RHEA:40351]
  1-eicosanoyl-2-(5Z,8Z,11Z,14Z)-eicosatetraenoyl-sn-glycerol + ATP = 1-eicosanoyl-2-(5Z,8Z,11Z,14Z)-eicosatetraenoyl-sn-glycero-3-phosphate + ADP + H(+) [RHEA:40331]
  1,2-di-(9Z,12Z-octadecadienoyl)-sn-glycerol + ATP = 1,2-di-(9Z,12Z-octadecadienoyl)-sn-glycero-3-phosphate + ADP + H(+) [RHEA:40355]
Member: retinol O-fatty-acyltransferase (EC 2.3.1.76); diacylglycerol O-acyltransferase (EC 2.3.1.20). Genes: ENSACLG00000012220.2 (A0A3P8PLH6)
  all-trans-retinol + an acyl-CoA = an all-trans-retinyl ester + CoA [RHEA:11488]
  2-(9Z-octadecenoyl)-glycerol + hexadecanoyl-CoA = 1-hexadecanoyl-2-(9Z-octadecenoyl)-sn-glycerol + CoA [RHEA:38071]
  1,2-di-(9Z-octadecenoyl)-sn-glycerol + (9Z)-octadecenoyl-CoA = 1,2,3-tri-(9Z-octadecenoyl)-glycerol + CoA [RHEA:38219]
  13-cis-retinol + hexadecanoyl-CoA = 13-cis-retinyl hexadecanoate + CoA [RHEA:55296]
  hexadecane-1,2-diol + hexadecanoyl-CoA = 2-hydroxyhexadecyl hexadecanoate + CoA [RHEA:38171]
  hexadecan-1-ol + hexadecanoyl-CoA = hexadecyl hexadecanoate + CoA [RHEA:38167]
  1-O-(9Z-octadecenyl)-glycerol + (9Z)-octadecenoyl-CoA = 1-O-(9Z-octadecyl)-3-(9Z-octadecenoyl)-glycerol + CoA [RHEA:55340]
  1,2-di-(9Z-octadecenoyl)-glycerol + (9Z)-octadecenoate + H(+) = 1,2,3-tri-(9Z-octadecenoyl)-glycerol + H2O [RHEA:38379]
  2-(9Z-octadecenoyl)-glycerol + (9Z)-octadecenoyl-CoA = 1,2-di-(9Z-octadecenoyl)-sn-glycerol + CoA [RHEA:37911]
  1-(9Z-octadecenoyl)-glycerol + (9Z)-octadecenoyl-CoA = 1,2-di-(9Z-octadecenoyl)-glycerol + CoA [RHEA:37915]
  all-trans-retinol + hexadecanoyl-CoA = all-trans-retinyl hexadecanoate + CoA [RHEA:38175]
  an acyl-CoA + a 1,2-diacyl-sn-glycerol = a triacyl-sn-glycerol + CoA [RHEA:10868]
  1-O-(9Z-octadecyl)-3-(9Z-octadecenoyl)-glycerol + (9Z)-octadecenoyl-CoA = 1-O-(9Z-octadecenyl)-2,3-di-(9Z-octadecenoyl)glycerol + CoA [RHEA:55344]
  1-octadecanoyl-2-(5Z,8Z,11Z,14Z-eicosatetraenoyl)-sn-glycerol + (9Z)-octadecenoyl-CoA = 1-octadecanoyl-2-(5Z,8Z,11Z,14Z)-eicosatetraenoyl-3-(9Z)-octadecenoyl-sn-glycerol + CoA [RHEA:38307]
  1,3-di-(9Z-octadecenoyl)-glycerol + (9Z)-octadecenoyl-CoA = 1,2,3-tri-(9Z-octadecenoyl)-glycerol + CoA [RHEA:38435]
  2,3-di-(9Z)-octadecenoyl-sn-glycerol + (9Z)-octadecenoyl-CoA = 1,2,3-tri-(9Z-octadecenoyl)-glycerol + CoA [RHEA:38439]
  1,2-di-(9Z-octadecenoyl)-sn-glycerol + hexadecanoyl-CoA = 1,2-di-(9Z)-octadecenoyl-3-hexadecanoyl-sn-glycerol + CoA [RHEA:38163]
  hexadecane-1,2-diol + 2 hexadecanoyl-CoA = 1,2-O,O-dihexadecanoyl-1,2-hexadecanediol + 2 CoA [RHEA:38211]
Member: diacylglycerol kinase (ATP) (EC 2.7.1.107). Genes: DGKH (A0A3P8PGD2), ENSACLG00000022133.2 (A0A3P8QUR2)
  1,2-di-(9Z-octadecenoyl)-sn-glycerol + ATP = 1,2-di-(9Z-octadecenoyl)-sn-glycero-3-phosphate + ADP + H(+) [RHEA:40327]
  a 1,2-diacyl-sn-glycerol + ATP = a 1,2-diacyl-sn-glycero-3-phosphate + ADP + H(+) [RHEA:10272]
Member: diacylglycerol kinase (ATP) (EC 2.7.1.107). Genes: DGKZ (A0A3P8PZJ7)
  1,2-di-(9Z-octadecenoyl)-sn-glycerol + ATP = 1,2-di-(9Z-octadecenoyl)-sn-glycero-3-phosphate + ADP + H(+) [RHEA:40327]
  a 1,2-diacyl-sn-glycerol + ATP = a 1,2-diacyl-sn-glycero-3-phosphate + ADP + H(+) [RHEA:10272]
  1-octadecanoyl-2-(5Z,8Z,11Z,14Z-eicosatetraenoyl)-sn-glycerol + ATP = 1-octadecanoyl-2-(5Z,8Z,11Z,14Z-eicosatetraenoyl)-sn-glycero-3-phosphate + ADP + H(+) [RHEA:40323]
Member: diacylglycerol kinase (ATP) (EC 2.7.1.107). Genes: ENSACLG00000004616.2 (A0A3P8NQB9), DGKG (A0A3P8QTN7), ENSACLG00000023417.2 (A0A3P8QZL8)
  1,2-di-(9Z-octadecenoyl)-sn-glycerol + ATP = 1,2-di-(9Z-octadecenoyl)-sn-glycero-3-phosphate + ADP + H(+) [RHEA:40327]
  a 1,2-diacyl-sn-glycerol + ATP = a 1,2-diacyl-sn-glycero-3-phosphate + ADP + H(+) [RHEA:10272]
  1-octadecanoyl-2-(5Z,8Z,11Z,14Z-eicosatetraenoyl)-sn-glycerol + ATP = 1-octadecanoyl-2-(5Z,8Z,11Z,14Z-eicosatetraenoyl)-sn-glycero-3-phosphate + ADP + H(+) [RHEA:40323]
  1,2-didecanoyl-sn-glycerol + ATP = 1,2-didecanoyl-sn-glycero-3-phosphate + ADP + H(+) [RHEA:43428]
Member: diacylglycerol kinase (ATP) (EC 2.7.1.107); alkylglycerol kinase (EC 2.7.1.93). Genes: DGKZ (A0A3P8P0W3)
  1,2-di-(9Z-octadecenoyl)-sn-glycerol + ATP = 1,2-di-(9Z-octadecenoyl)-sn-glycero-3-phosphate + ADP + H(+) [RHEA:40327]
  a 1,2-diacyl-sn-glycerol + ATP = a 1,2-diacyl-sn-glycero-3-phosphate + ADP + H(+) [RHEA:10272]
  1-octadecanoyl-2-(5Z,8Z,11Z,14Z-eicosatetraenoyl)-sn-glycerol + ATP = 1-octadecanoyl-2-(5Z,8Z,11Z,14Z-eicosatetraenoyl)-sn-glycero-3-phosphate + ADP + H(+) [RHEA:40323]
  1,2-didecanoyl-sn-glycerol + ATP = 1,2-didecanoyl-sn-glycero-3-phosphate + ADP + H(+) [RHEA:43428]
  1-O-hexadecyl-2-acetyl-sn-glycerol + ATP = 1-O-hexadecyl-2-acetyl-sn-glycero-3-phosphate + ADP + H(+) [RHEA:41676]
  1-O-alkyl-2-acyl-sn-glycerol + ATP = 1-O-alkyl-2-acyl-sn-glycero-3-phosphate + ADP + H(+) [RHEA:44072]
  1-O-hexadecyl-sn-glycerol + ATP = 1-O-hexadecyl-sn-glycero-3-phosphate + ADP + H(+) [RHEA:41672]
  a 1-O-alkyl-sn-glycerol + ATP = a 1-O-alkyl-sn-glycero-3-phosphate + ADP + H(+) [RHEA:16937]
  1-O-hexadecyl-2-(9Z-octadecenoyl)-sn-glycerol + ATP = 1-O-hexadecyl-2-(9Z-octadecenoyl)-sn-glycero-3-phosphate + ADP + H(+) [RHEA:40407]
  1-O-hexadecyl-2-(5Z,8Z,11Z,14Z-eicosatetraenoyl)-sn-glycerol + ATP = 1-O-hexadecyl-2-(5Z,8Z,11Z,14Z-eicosatetraenoyl)-sn-glycero-3-phosphate + ADP + H(+) [RHEA:40403]
  1-hexadecanoyl-2-(9Z-octadecenoyl)-sn-glycerol + ATP = 1-hexadecanoyl-2-(9Z-octadecenoyl)-sn-glycero-3-phosphate + ADP + H(+) [RHEA:43416]
  1,2-di-(5Z,8Z,11Z,14Z)-eicosatetraenoyl-sn-glycerol + ATP = 1,2-di-(5Z,8Z,11Z,14Z)-eicosatetraenoyl-sn-glycero-3-phosphate + ADP + H(+) [RHEA:40351]
  1-hexadecanoyl-2-(5Z,8Z,11Z,14Z-eicosatetraenoyl)-sn-glycerol + ATP = 1-hexadecanoyl-2-(5Z,8Z,11Z,14Z-eicosatetraenoyl)-sn-glycero-3-phosphate + ADP + H(+) [RHEA:40335]
  1-eicosanoyl-2-(5Z,8Z,11Z,14Z)-eicosatetraenoyl-sn-glycerol + ATP = 1-eicosanoyl-2-(5Z,8Z,11Z,14Z)-eicosatetraenoyl-sn-glycero-3-phosphate + ADP + H(+) [RHEA:40331]
  1,2-ditetradecanoyl-sn-glycerol + ATP = 1,2-ditetradecanoyl-sn-glycero-3-phosphate + ADP + H(+) [RHEA:43444]
  1-octadecanoyl-2-(9Z-octadecenoyl)-sn-glycerol + ATP = 1-octadecanoyl-2-(9Z-octadecenoyl)-sn-glycero-3-phosphate + ADP + H(+) [RHEA:43424]
  1-(9Z-octadecenoyl)-2-hexadecanoyl-sn-glycerol + ATP = 1-(9Z)-octadecenoyl-2-hexadecanoyl-sn-glycero-3-phosphate + ADP + H(+) [RHEA:43420]
  1-octadecanoyl-2-(4Z,7Z,10Z,13Z,16Z,19Z-docosahexaenoyl)-sn-glycerol + ATP = 1-octadecanoyl-2-(4Z,7Z,10Z,13Z,16Z,19Z-docosahexaenoyl)-sn-glycero-3-phosphate + ADP + H(+) [RHEA:40359]
Member: diacylglycerol kinase (ATP) (EC 2.7.1.107); alkylglycerol kinase (EC 2.7.1.93). Genes: ENSACLG00000022285.2 (A0A3P8QTK6)
  1,2-di-(9Z-octadecenoyl)-sn-glycerol + ATP = 1,2-di-(9Z-octadecenoyl)-sn-glycero-3-phosphate + ADP + H(+) [RHEA:40327]
  a 1,2-diacyl-sn-glycerol + ATP = a 1,2-diacyl-sn-glycero-3-phosphate + ADP + H(+) [RHEA:10272]
  1-octadecanoyl-2-(5Z,8Z,11Z,14Z-eicosatetraenoyl)-sn-glycerol + ATP = 1-octadecanoyl-2-(5Z,8Z,11Z,14Z-eicosatetraenoyl)-sn-glycero-3-phosphate + ADP + H(+) [RHEA:40323]
  1,2-didecanoyl-sn-glycerol + ATP = 1,2-didecanoyl-sn-glycero-3-phosphate + ADP + H(+) [RHEA:43428]
  1-O-alkyl-2-acyl-sn-glycerol + ATP = 1-O-alkyl-2-acyl-sn-glycero-3-phosphate + ADP + H(+) [RHEA:44072]
  a 1-O-alkyl-sn-glycerol + ATP = a 1-O-alkyl-sn-glycero-3-phosphate + ADP + H(+) [RHEA:16937]
  1-O-hexadecyl-sn-glycerol + ATP = 1-O-hexadecyl-sn-glycero-3-phosphate + ADP + H(+) [RHEA:41672]
  1-O-hexadecyl-2-acetyl-sn-glycerol + ATP = 1-O-hexadecyl-2-acetyl-sn-glycero-3-phosphate + ADP + H(+) [RHEA:41676]
  1-O-hexadecyl-2-(5Z,8Z,11Z,14Z-eicosatetraenoyl)-sn-glycerol + ATP = 1-O-hexadecyl-2-(5Z,8Z,11Z,14Z-eicosatetraenoyl)-sn-glycero-3-phosphate + ADP + H(+) [RHEA:40403]
  1-hexadecanoyl-2-(9Z-octadecenoyl)-sn-glycerol + ATP = 1-hexadecanoyl-2-(9Z-octadecenoyl)-sn-glycero-3-phosphate + ADP + H(+) [RHEA:43416]
  1-O-hexadecyl-2-(9Z-octadecenoyl)-sn-glycerol + ATP = 1-O-hexadecyl-2-(9Z-octadecenoyl)-sn-glycero-3-phosphate + ADP + H(+) [RHEA:40407]
  1-hexadecanoyl-2-(5Z,8Z,11Z,14Z-eicosatetraenoyl)-sn-glycerol + ATP = 1-hexadecanoyl-2-(5Z,8Z,11Z,14Z-eicosatetraenoyl)-sn-glycero-3-phosphate + ADP + H(+) [RHEA:40335]
  1,2-di-(5Z,8Z,11Z,14Z)-eicosatetraenoyl-sn-glycerol + ATP = 1,2-di-(5Z,8Z,11Z,14Z)-eicosatetraenoyl-sn-glycero-3-phosphate + ADP + H(+) [RHEA:40351]
  1-eicosanoyl-2-(5Z,8Z,11Z,14Z)-eicosatetraenoyl-sn-glycerol + ATP = 1-eicosanoyl-2-(5Z,8Z,11Z,14Z)-eicosatetraenoyl-sn-glycero-3-phosphate + ADP + H(+) [RHEA:40331]
  1-octadecanoyl-2-(9Z-octadecenoyl)-sn-glycerol + ATP = 1-octadecanoyl-2-(9Z-octadecenoyl)-sn-glycero-3-phosphate + ADP + H(+) [RHEA:43424]
  1-(9Z-octadecenoyl)-2-hexadecanoyl-sn-glycerol + ATP = 1-(9Z)-octadecenoyl-2-hexadecanoyl-sn-glycero-3-phosphate + ADP + H(+) [RHEA:43420]
  1-octadecanoyl-2-(4Z,7Z,10Z,13Z,16Z,19Z-docosahexaenoyl)-sn-glycerol + ATP = 1-octadecanoyl-2-(4Z,7Z,10Z,13Z,16Z,19Z-docosahexaenoyl)-sn-glycero-3-phosphate + ADP + H(+) [RHEA:40359]
  1,2-ditetradecanoyl-sn-glycerol + ATP = 1,2-ditetradecanoyl-sn-glycero-3-phosphate + ADP + H(+) [RHEA:43444]
Member: diacylglycerol kinase (ATP) (EC 2.7.1.107). Genes: DGKE (A0A3P8PEL2)
  1,2-di-(9Z-octadecenoyl)-sn-glycerol + ATP = 1,2-di-(9Z-octadecenoyl)-sn-glycero-3-phosphate + ADP + H(+) [RHEA:40327]
  a 1,2-diacyl-sn-glycerol + ATP = a 1,2-diacyl-sn-glycero-3-phosphate + ADP + H(+) [RHEA:10272]
  1-octadecanoyl-2-(9Z,12Z)-octadecadienoyl-sn-glycerol + ATP = 1-octadecanoyl-2-(9Z,12Z-octadecadienoyl)-sn-glycero-3-phosphate + ADP + H(+) [RHEA:40339]
  1-eicosanoyl-2-(5Z,8Z,11Z,14Z)-eicosatetraenoyl-sn-glycerol + ATP = 1-eicosanoyl-2-(5Z,8Z,11Z,14Z)-eicosatetraenoyl-sn-glycero-3-phosphate + ADP + H(+) [RHEA:40331]
  1,2-di-(5Z,8Z,11Z,14Z)-eicosatetraenoyl-sn-glycerol + ATP = 1,2-di-(5Z,8Z,11Z,14Z)-eicosatetraenoyl-sn-glycero-3-phosphate + ADP + H(+) [RHEA:40351]
  1-hexadecanoyl-2-(5Z,8Z,11Z,14Z-eicosatetraenoyl)-sn-glycerol + ATP = 1-hexadecanoyl-2-(5Z,8Z,11Z,14Z-eicosatetraenoyl)-sn-glycero-3-phosphate + ADP + H(+) [RHEA:40335]
  1,2-di-(9Z,12Z-octadecadienoyl)-sn-glycerol + ATP = 1,2-di-(9Z,12Z-octadecadienoyl)-sn-glycero-3-phosphate + ADP + H(+) [RHEA:40355]
Member: retinol O-fatty-acyltransferase (EC 2.3.1.76); diacylglycerol O-acyltransferase (EC 2.3.1.20). Genes: ENSACLG00000007146.2 (A0A3P8P0C4)
  1-O-(9Z-octadecenyl)-glycerol + (9Z)-octadecenoyl-CoA = 1-O-(9Z-octadecyl)-3-(9Z-octadecenoyl)-glycerol + CoA [RHEA:55340]
  1-octadecanoyl-2-(5Z,8Z,11Z,14Z-eicosatetraenoyl)-sn-glycerol + (9Z)-octadecenoyl-CoA = 1-octadecanoyl-2-(5Z,8Z,11Z,14Z)-eicosatetraenoyl-3-(9Z)-octadecenoyl-sn-glycerol + CoA [RHEA:38307]
  2-(9Z-octadecenoyl)-glycerol + hexadecanoyl-CoA = 1-hexadecanoyl-2-(9Z-octadecenoyl)-sn-glycerol + CoA [RHEA:38071]
  1,2-di-(9Z-octadecenoyl)-glycerol + (9Z)-octadecenoate + H(+) = 1,2,3-tri-(9Z-octadecenoyl)-glycerol + H2O [RHEA:38379]
  hexadecan-1-ol + hexadecanoyl-CoA = hexadecyl hexadecanoate + CoA [RHEA:38167]
  13-cis-retinol + hexadecanoyl-CoA = 13-cis-retinyl hexadecanoate + CoA [RHEA:55296]
  hexadecane-1,2-diol + 2 hexadecanoyl-CoA = 1,2-O,O-dihexadecanoyl-1,2-hexadecanediol + 2 CoA [RHEA:38211]
  1,2-di-(9Z-octadecenoyl)-sn-glycerol + (9Z)-octadecenoyl-CoA = 1,2,3-tri-(9Z-octadecenoyl)-glycerol + CoA [RHEA:38219]
  1,3-di-(9Z-octadecenoyl)-glycerol + (9Z)-octadecenoyl-CoA = 1,2,3-tri-(9Z-octadecenoyl)-glycerol + CoA [RHEA:38435]
  all-trans-retinol + an acyl-CoA = an all-trans-retinyl ester + CoA [RHEA:11488]
  1-O-(9Z-octadecyl)-3-(9Z-octadecenoyl)-glycerol + (9Z)-octadecenoyl-CoA = 1-O-(9Z-octadecenyl)-2,3-di-(9Z-octadecenoyl)glycerol + CoA [RHEA:55344]
  2,3-di-(9Z)-octadecenoyl-sn-glycerol + (9Z)-octadecenoyl-CoA = 1,2,3-tri-(9Z-octadecenoyl)-glycerol + CoA [RHEA:38439]
  an acyl-CoA + a 1,2-diacyl-sn-glycerol = a triacyl-sn-glycerol + CoA [RHEA:10868]
  1,2-di-(9Z-octadecenoyl)-sn-glycerol + hexadecanoyl-CoA = 1,2-di-(9Z)-octadecenoyl-3-hexadecanoyl-sn-glycerol + CoA [RHEA:38163]
  hexadecane-1,2-diol + hexadecanoyl-CoA = 2-hydroxyhexadecyl hexadecanoate + CoA [RHEA:38171]
  all-trans-retinol + hexadecanoyl-CoA = all-trans-retinyl hexadecanoate + CoA [RHEA:38175]
  2-(9Z-octadecenoyl)-glycerol + (9Z)-octadecenoyl-CoA = 1,2-di-(9Z-octadecenoyl)-sn-glycerol + CoA [RHEA:37911]
  1-(9Z-octadecenoyl)-glycerol + (9Z)-octadecenoyl-CoA = 1,2-di-(9Z-octadecenoyl)-glycerol + CoA [RHEA:37915]
Other members. Genes: ENSACLG00000012220.2 (A0A3P8PLK1)

Pathway: glycerolipid metabolism (lipid metabolism) in Astatotilapia calliptera.
